MapMan bin: Protein homeostasis > ubiquitin-proteasome system > ubiquitin-fold protein conjugation > SUMO conjugation (sumoylation) > SUMO E3 ligase activities
Species: Utricularia gibba
Database: MapMan bin assignment (PLAZA 5.0)
Identifier: 19.2.2.2.4
Parent bin: Protein homeostasis > ubiquitin-proteasome system > ubiquitin-fold protein conjugation > SUMO conjugation (sumoylation)
Child terms with annotated genes: Protein homeostasis > ubiquitin-proteasome system > ubiquitin-fold protein conjugation > SUMO conjugation (sumoylation) > SUMO E3 ligase activities > E3 ligase (SIZ1) (2); Protein homeostasis > ubiquitin-proteasome system > ubiquitin-fold protein conjugation > SUMO conjugation (sumoylation) > SUMO E3 ligase activities > E3 ligase (HPY2/NSE2) (1)

Protein homeostasis > ubiquitin-proteasome system > ubiquitin-fold protein conjugation > SUMO conjugation (sumoylation) > SUMO E3 ligase activities > E3 ligase (SIZ1) (2):
unitig_46.g18231 unitig_747.g22006

Protein homeostasis > ubiquitin-proteasome system > ubiquitin-fold protein conjugation > SUMO conjugation (sumoylation) > SUMO E3 ligase activities > E3 ligase (HPY2/NSE2) (1):
- unitig_747.g21579
